IMP biosynthesis via salvage pathway in Orenia metallireducens

Class: Purine metabolism. Proteins placed by automatic annotation (unreviewed entries).

Sub-pathway: IMP from hypoxanthine
Step 1 of 1: hypoxanthine phosphoribosyltransferase (EC 2.4.2.8). Genes: U472_15480 (A0A1C0A6G6), SAMN06265827_1084 (A0A285GJQ6)
  IMP + diphosphate = hypoxanthine + 5-phospho-alpha-D-ribose 1-diphosphate [RHEA:17973]
  GMP + diphosphate = guanine + 5-phospho-alpha-D-ribose 1-diphosphate [RHEA:25424]
